# Methane metabolism - Methanobacterium lacus
KEGG pathway mel00680
Organism: Methanobacterium lacus (Prokaryotes > Archaea > Methanobacteriota > Methanobacterium)
Genes are placed on KEGG's reference pathway by orthology. The organism may not use every step.
Class: Metabolism > Energy metabolism

Methane is metabolized principally by methanotrophs and methanogens in the global carbon cycle. Methanotrophs consume methane as the only source of carbon, while methanogens produce methane as a metabolic byproduct. Methylotrophs, which are microorganisms that can obtain energy for growth by oxidizing one-carbon compounds, such as methanol and methane, are situated between methanotrophs and methanogens. Methanogens can obtain energy for growth by converting a limited number of substrates to methane under anaerobic conditions. Three types of methanogenic pathways are known: CO2 to methane, methanol to methane, and acetate to methane. Methanogens use 2-mercaptoethanesulfonate (CoM; coenzyme M) as the terminal methyl carrier in methanogenesis and have four enzymes for CoM biosynthesis. Coenzyme B-Coenzyme M heterodisulfide reductase (Hdr), requiring for the final reaction steps of methanogenic pathway, is divided into two types: cytoplasmic HdrABC in most methanogens and membrane-bound HdrED in Methanosarcina species. In methanotrophs and methyltrophs methane is oxidized to form formaldehyde, which is at the diverging point for further oxidation to CO2 for energy source and assimilation for biosynthesis. There are three pathways that convert formaldehyde to C2 or C3 compounds: serine pathway, ribulose monophosphate pathway, and xylulose monophosphate pathway. The first two pathways are found in prokaryotes and the third is found in yeast. As a special case of methylotrophs, various amines can be used as carbon sources in trimethylamine metabolism.

## Methanogenesis, CO2 => methane (module M00567, complete in this genome)
1. CO2 => Formylmethanofuran. Formylmethanofuran + 2 Oxidized ferredoxin + H2O <=> Methanofuran + 2 Reduced ferredoxin + CO2 + 2 H+ (R03015, EC 1.2.7.12). Catalysed by formylmethanofuran dehydrogenase subunit A: Metbo_2509; formylmethanofuran dehydrogenase subunit B: Metbo_2510; formylmethanofuran dehydrogenase subunit C: Metbo_2508; formylmethanofuran dehydrogenase subunit D: Metbo_2511; 4Fe-4S ferredoxin: Metbo_2514; 4Fe-4S ferredoxin: Metbo_2502, Metbo_2513; 4Fe-4S ferredoxin: Metbo_2512; formylmethanofuran dehydrogenase subunit E: Metbo_2505, Metbo_2052.
2. Formylmethanofuran => 5-Formyl-5,6,7,8-tetrahydromethanopterin. Formylmethanofuran + 5,6,7,8-Tetrahydromethanopterin <=> Methanofuran + 5-Formyl-5,6,7,8-tetrahydromethanopterin (R03390, EC 2.3.1.101). Catalysed by formylmethanofuran--tetrahydromethanopterin N-formyltransferase: Metbo_0252, Metbo_1272.
3. 5-Formyl-5,6,7,8-tetrahydromethanopterin <=> 5,10-Methenyltetrahydromethanopterin. 5,10-Methenyltetrahydromethanopterin + H2O <=> 5-Formyl-5,6,7,8-tetrahydromethanopterin + H+ (R03464, EC 3.5.4.27). Catalysed by methenyltetrahydromethanopterin cyclohydrolase: Metbo_2195.
4. 5,10-Methenyltetrahydromethanopterin => 5,10-Methylenetetrahydromethanopterin. 5,10-Methylenetetrahydromethanopterin + Coenzyme F420 + H+ <=> 5,10-Methenyltetrahydromethanopterin + Reduced coenzyme F420 (R04456, EC 1.5.98.1). Catalysed by methylenetetrahydromethanopterin dehydrogenase: Metbo_0080.
5. 5,10-Methylenetetrahydromethanopterin => 5-Methyl-5,6,7,8-tetrahydromethanopterin. 5,10-Methylenetetrahydromethanopterin + Reduced coenzyme F420 <=> 5-Methyl-5,6,7,8-tetrahydromethanopterin + Coenzyme F420 (R04464, EC 1.5.98.2). Catalysed by 5,10-methylenetetrahydromethanopterin reductase: Metbo_0510.
6. 5-Methyl-5,6,7,8-tetrahydromethanopterin + Coenzyme M <=> 2-(Methylthio)ethanesulfonate. 5-Methyl-5,6,7,8-tetrahydromethanopterin + Coenzyme M + 2 Sodium cation(side 1) <=> 5,6,7,8-Tetrahydromethanopterin + 2-(Methylthio)ethanesulfonate + 2 Sodium cation(side 2) (R04347, EC 7.2.1.4). Catalysed by tetrahydromethanopterin S-methyltransferase subunit A: Metbo_0358; tetrahydromethanopterin S-methyltransferase subunit B: Metbo_0357; tetrahydromethanopterin S-methyltransferase subunit C: Metbo_0356; tetrahydromethanopterin S-methyltransferase subunit D: Metbo_0355; tetrahydromethanopterin S-methyltransferase subunit E: Metbo_0354; tetrahydromethanopterin S-methyltransferase subunit F: Metbo_0359; tetrahydromethanopterin S-methyltransferase subunit G: Metbo_0360; tetrahydromethanopterin S-methyltransferase subunit H: Metbo_0361.
7. 2-(Methylthio)ethanesulfonate + Coenzyme B => Methane + Coenzyme M 7-mercaptoheptanoylthreonine-phosphate heterodisulfide. Coenzyme B + 2-(Methylthio)ethanesulfonate <=> Coenzyme M 7-mercaptoheptanoylthreonine-phosphate heterodisulfide + Methane (R04541, EC 2.8.4.1). Catalysed by methyl-coenzyme M reductase alpha subunit: Metbo_0353, Metbo_2281; methyl-coenzyme M reductase beta subunit: Metbo_0349, Metbo_2278; methyl-coenzyme M reductase gamma subunit: Metbo_0352, Metbo_2280.
8. Coenzyme M 7-mercaptoheptanoylthreonine-phosphate heterodisulfide => Coenzyme B + Coenzyme M. Coenzyme B + Coenzyme M + 2 Oxidized ferredoxin <=> Coenzyme M 7-mercaptoheptanoylthreonine-phosphate heterodisulfide + 2 Reduced ferredoxin + 2 H+ (R11931, EC 1.8.7.3). Catalysed by heterodisulfide reductase subunit A2: Metbo_0164; heterodisulfide reductase subunit B2: Metbo_0701; heterodisulfide reductase subunit C2: Metbo_0700; heterodisulfide reductase subunit A1: Metbo_1205, Metbo_2477; heterodisulfide reductase subunit B1: Metbo_1206, Metbo_2478, Metbo_1249; heterodisulfide reductase subunit C1: Metbo_1207, Metbo_2479. Alternatively: Coenzyme B + Coenzyme M + 2 Coenzyme F420 + 2 Reduced ferredoxin + 2 H+ <=> Coenzyme M 7-mercaptoheptanoylthreonine-phosphate heterodisulfide + 2 Reduced coenzyme F420 + 2 Oxidized ferredoxin (R11928, EC 1.8.98.4). Catalysed by heterodisulfide reductase subunit A2: Metbo_0164; heterodisulfide reductase subunit B2: Metbo_0701; heterodisulfide reductase subunit C2: Metbo_0700. Alternatively: Coenzyme B + Coenzyme M + 2 Reduced ferredoxin + 2 H+ <=> Coenzyme M 7-mercaptoheptanoylthreonine-phosphate heterodisulfide + 2 Oxidized ferredoxin + 2 Hydrogen (R11943, EC 1.8.98.5). Catalysed by heterodisulfide reductase subunit A2: Metbo_0164; heterodisulfide reductase subunit B2: Metbo_0701; heterodisulfide reductase subunit C2: Metbo_0700; F420-non-reducing hydrogenase large subunit: Metbo_0370, Metbo_0639; F420-non-reducing hydrogenase iron-sulfur subunit: Metbo_0368; F420-non-reducing hydrogenase small subunit: Metbo_0369, Metbo_0640. Alternatively: Coenzyme B + Coenzyme M + 2 Reduced ferredoxin + 2 CO2 + 2 H+ <=> Coenzyme M 7-mercaptoheptanoylthreonine-phosphate heterodisulfide + 2 Oxidized ferredoxin + 2 Formate (R11944, EC 1.8.98.6). Catalysed by heterodisulfide reductase subunit A2: Metbo_0164; heterodisulfide reductase subunit B2: Metbo_0701; heterodisulfide reductase subunit C2: Metbo_0700; F420-non-reducing hydrogenase iron-sulfur subunit: Metbo_0368.

## Methanogenesis, acetate => methane (module M00357, complete in this genome)
1. Acetate <=> Acetyl phosphate. Reaction R00315. No gene is listed for this step.
2. Acetyl phosphate <=> Acetyl-CoA. Reaction R00230. No gene is listed for this step.
* Alternative to steps 1-2: Acetate <=> Acetyl-CoA. ATP + Acetate + CoA <=> AMP + Diphosphate + Acetyl-CoA (R00235, EC 6.2.1.1). Catalysed by acetyl-CoA synthetase: Metbo_1898, Metbo_1715, Metbo_2455, Metbo_0567.
3. Acetyl-CoA => 5-Methyl-5,6,7,8-tetrahydromethanopterin. Acetyl-CoA + 5,6,7,8-Tetrahydromethanopterin <=> CoA + 5-Methyl-5,6,7,8-tetrahydromethanopterin + CO (R09096). Catalysed by acetyl-CoA decarbonylase/synthase, CODH/ACS complex subunit beta: Metbo_0464; acetyl-CoA decarbonylase/synthase, CODH/ACS complex subunit delta: Metbo_0466; acetyl-CoA decarbonylase/synthase, CODH/ACS complex subunit gamma: Metbo_0467.
4. 5-Methyl-5,6,7,8-tetrahydromethanopterin + Coenzyme M <=> 2-(Methylthio)ethanesulfonate. Reaction R04347 (Metbo_0358, Metbo_0357, Metbo_0356, Metbo_0355, Metbo_0354, Metbo_0359, Metbo_0360, Metbo_0361), as in step 6 of module M00567.
5. 2-(Methylthio)ethanesulfonate + Coenzyme B => Methane + Coenzyme M 7-mercaptoheptanoylthreonine-phosphate heterodisulfide. Reaction R04541 (Metbo_0353, Metbo_2281, Metbo_0349, Metbo_2278, Metbo_0352, Metbo_2280), as in step 7 of module M00567.
6. Coenzyme M 7-mercaptoheptanoylthreonine-phosphate heterodisulfide => Coenzyme B + Coenzyme M. Reaction R11931 (Metbo_0164, Metbo_0701, Metbo_0700, Metbo_1205, Metbo_2477, Metbo_1206, Metbo_2478, Metbo_1249, Metbo_1207, Metbo_2479), as in step 8 of module M00567. Alternatively: Reaction R11928 (Metbo_0164, Metbo_0701, Metbo_0700), as in step 8 of module M00567. Alternatively: Reaction R11943 (Metbo_0164, Metbo_0701, Metbo_0700, Metbo_0370, Metbo_0639, Metbo_0368, Metbo_0369, Metbo_0640), as in step 8 of module M00567. Alternatively: Reaction R11944 (Metbo_0164, Metbo_0701, Metbo_0700, Metbo_0368), as in step 8 of module M00567.

## 2-Oxocarboxylic acid chain extension, 2-oxoglutarate => 2-oxoadipate => 2-oxopimelate => 2-oxosuberate (module M00608, complete in this genome)
1. 2-Oxoglutarate + Acetyl-CoA => (R)-2-Hydroxybutane-1,2,4-tricarboxylate. Acetyl-CoA + H2O + 2-Oxoglutarate <=> (R)-2-Hydroxybutane-1,2,4-tricarboxylate + CoA (R00271, EC 2.3.3.14). Catalysed by methanogen homocitrate synthase: Metbo_2071.
2. (R)-2-Hydroxybutane-1,2,4-tricarboxylate => (Z)-But-1-ene-1,2,4-tricarboxylate. (R)-2-Hydroxybutane-1,2,4-tricarboxylate <=> (Z)-But-1-ene-1,2,4-tricarboxylate + H2O (R03444, EC 4.2.1.114). Catalysed by methanogen homoaconitase large subunit: Metbo_2070; methanogen homoaconitase small subunit: Metbo_1944.
3. (Z)-But-1-ene-1,2,4-tricarboxylate => Homoisocitrate. Homoisocitrate <=> (Z)-But-1-ene-1,2,4-tricarboxylate + H2O (R04371, EC 4.2.1.114). Catalysed by methanogen homoaconitase large subunit: Metbo_2070; methanogen homoaconitase small subunit: Metbo_1944.
* Alternative to steps 2-3: (R)-2-Hydroxybutane-1,2,4-tricarboxylate <=> Homoisocitrate (R09720, EC 4.2.1.114). Catalysed by methanogen homoaconitase large subunit: Metbo_2070; methanogen homoaconitase small subunit: Metbo_1944.
4. Homoisocitrate => 2-Oxoadipate. Homoisocitrate + NAD+ <=> 2-Oxoadipate + CO2 + NADH + H+ (R01934, EC 1.1.1.87). Catalysed by methanogen homoisocitrate dehydrogenase: Metbo_0581.
5. 2-Oxoadipate + Acetyl-CoA => (R)-(Homo)2-citrate. 2-Oxoadipate + Acetyl-CoA + H2O <=> (R)-(Homo)2-citrate + CoA (R08331, EC 2.3.3.-). Catalysed by methanogen homocitrate synthase: Metbo_2071.
6. (R)-(Homo)2-citrate => cis-(Homo)2-aconitate. (R)-(Homo)2-citrate <=> cis-(Homo)2-aconitate + H2O (R10392, EC 4.2.1.114). Catalysed by methanogen homoaconitase large subunit: Metbo_2070; methanogen homoaconitase small subunit: Metbo_1944.
7. cis-(Homo)2-aconitate => (-)-threo-Iso(homo)2-citrate. cis-(Homo)2-aconitate + H2O <=> (-)-threo-Iso(homo)2-citrate (R10393, EC 4.2.1.114). Catalysed by methanogen homoaconitase large subunit: Metbo_2070; methanogen homoaconitase small subunit: Metbo_1944.
* Alternative to steps 6-7: (R)-(Homo)2-citrate <=> (-)-threo-Iso(homo)2-citrate (R10391, EC 4.2.1.114). Catalysed by methanogen homoaconitase large subunit: Metbo_2070; methanogen homoaconitase small subunit: Metbo_1944.
8. (-)-threo-Iso(homo)2-citrate => 2-Oxopimelate. (-)-threo-Iso(homo)2-citrate + NAD+ <=> 2-Oxopimelate + CO2 + NADH + H+ (R08214, EC 1.1.1.-). Catalysed by methanogen homoisocitrate dehydrogenase: Metbo_0581.
9. 2-Oxopimelate + Acetyl-CoA => (R)-(Homo)3-citrate. 2-Oxopimelate + Acetyl-CoA + H2O <=> (R)-(Homo)3-citrate + CoA (R08332, EC 2.3.3.-). Catalysed by methanogen homocitrate synthase: Metbo_2071.
10. (R)-(Homo)3-citrate => cis-(Homo)3-aconitate. (R)-(Homo)3-citrate <=> cis-(Homo)3-aconitate + H2O (R10395, EC 4.2.1.114). Catalysed by methanogen homoaconitase large subunit: Metbo_2070; methanogen homoaconitase small subunit: Metbo_1944.
11. cis-(Homo)3-aconitate => (-)-threo-Iso(homo)3-citrate. cis-(Homo)3-aconitate + H2O <=> (-)-threo-Iso(homo)3-citrate (R10396, EC 4.2.1.114). Catalysed by methanogen homoaconitase large subunit: Metbo_2070; methanogen homoaconitase small subunit: Metbo_1944.
* Alternative to steps 10-11: (R)-(Homo)3-citrate <=> (-)-threo-Iso(homo)3-citrate (R10394, EC 4.2.1.114). Catalysed by methanogen homoaconitase large subunit: Metbo_2070; methanogen homoaconitase small subunit: Metbo_1944.
12. (-)-threo-Iso(homo)3-citrate => 2-Oxosuberate. (-)-threo-Iso(homo)3-citrate + NAD+ <=> 2-Oxosuberate + CO2 + NADH + H+ (R08215, EC 1.1.1.-). Catalysed by methanogen homoisocitrate dehydrogenase: Metbo_0581.

## F420 biosynthesis, archaea (module M00378, complete in this genome)
1. 5-Amino-6-(1-D-ribitylamino)uracil => 5-Amino-5-(4-hydroxybenzyl)-6-(D-ribitylimino)-5,6-dihydrouracil. 5-Amino-6-(1-D-ribitylamino)uracil + L-Tyrosine + S-Adenosyl-L-methionine <=> 5-Amino-5-(4-hydroxybenzyl)-6-(D-ribitylimino)-5,6-dihydrouracil + Iminoglycine + L-Methionine + 5'-Deoxyadenosine (R12161, EC 2.5.1.147). Catalysed by 5-amino-6-(D-ribitylamino)uracil---L-tyrosine 4-hydroxyphenyl transferase: Metbo_0140, Metbo_1931.
2. 5-Amino-5-(4-hydroxybenzyl)-6-(D-ribitylimino)-5,6-dihydrouracil => 7,8-Didemethyl-8-hydroxy-5-deazariboflavin. 5-Amino-5-(4-hydroxybenzyl)-6-(D-ribitylimino)-5,6-dihydrouracil + S-Adenosyl-L-methionine <=> 7,8-Didemethyl-8-hydroxy-5-deazariboflavin + Ammonia + L-Methionine + 5'-Deoxyadenosine (R12162, EC 4.3.1.32). Catalysed by 7,8-didemethyl-8-hydroxy-5-deazariboflavin synthase: Metbo_0327.
3. New starting compound: (2S)-2-Phospholactate => (2S)-Lactyl-2-diphospho-5'-guanosine. (2S)-2-Phospholactate + GTP <=> (2S)-Lactyl-2-diphospho-5'-guanosine + Diphosphate (R09397, EC 2.7.7.68). Catalysed by 2-phospho-L-lactate/phosphoenolpyruvate guanylyltransferase: Metbo_1012.
4. (2S)-Lactyl-2-diphospho-5'-guanosine + 7,8-Didemethyl-8-hydroxy-5-deazariboflavin => Coenzyme F420-0. 7,8-Didemethyl-8-hydroxy-5-deazariboflavin + (2S)-Lactyl-2-diphospho-5'-guanosine <=> Coenzyme F420-0 + GMP (R09398, EC 2.7.8.28). Catalysed by LPPG:FO 2-phospho-L-lactate transferase: Metbo_2436.
5. Coenzyme F420-0 => Coenzyme F420-1. Coenzyme F420-0 + GTP + L-Glutamate <=> Coenzyme F420-1 + GDP + Orthophosphate (R09399, EC 6.3.2.31). Catalysed by coenzyme F420-0:L-glutamate ligase / coenzyme F420-1:gamma-L-glutamate ligase: Metbo_2435.
6. Coenzyme F420-1 => Coenzyme F420. Coenzyme F420-1 + GTP + L-Glutamate <=> Coenzyme F420 + GDP + Orthophosphate (R09400, EC 6.3.2.34). Catalysed by coenzyme F420-0:L-glutamate ligase / coenzyme F420-1:gamma-L-glutamate ligase: Metbo_2435.

## Coenzyme M biosynthesis (module M00358, complete in this genome)
1. Phosphoenolpyruvate => (2R)-O-Phospho-3-sulfolactate. (2R)-O-Phospho-3-sulfolactate <=> Sulfite + Phosphoenolpyruvate (R07476, EC 4.4.1.19). Catalysed by phosphosulfolactate synthase: Metbo_2244.
2. (2R)-O-Phospho-3-sulfolactate => (2R)-3-Sulfolactate. (2R)-O-Phospho-3-sulfolactate + H2O <=> (2R)-3-Sulfolactate + Orthophosphate (R05789, EC 3.1.3.71). Catalysed by 2-phosphosulfolactate phosphatase: Metbo_0343.
3. (2R)-3-Sulfolactate => 3-Sulfopyruvate. (2R)-3-Sulfolactate + NAD+ <=> 3-Sulfopyruvate + NADH + H+ (R07136, EC 1.1.1.337, 1.1.1.37). Catalysed by malate dehydrogenase: Metbo_0579; L-2-hydroxycarboxylate dehydrogenase (NAD+): Metbo_0320.
4. 3-Sulfopyruvate => Sulfoacetaldehyde. 3-Sulfopyruvate <=> Sulfoacetaldehyde + CO2 (R05774, EC 4.1.1.79). Catalysed by sulfopyruvate decarboxylase subunit alpha: Metbo_0319; sulfopyruvate decarboxylase subunit beta: Metbo_0318.
5. Sulfoacetaldehyde => Coenzyme M. Reaction R09153. No gene is listed for this step.

## Acetyl-CoA pathway, CO2 => acetyl-CoA (module M00422, complete in this genome)
1. CO2 <=> CO. CO + H2O + 2 Oxidized ferredoxin <=> CO2 + 2 Reduced ferredoxin + 2 H+ (R07157, EC 1.2.7.4). Catalysed by anaerobic carbon-monoxide dehydrogenase, CODH/ACS complex subunit alpha: Metbo_0462; anaerobic carbon-monoxide dehydrogenase, CODH/ACS complex subunit epsilon: Metbo_0463; anaerobic carbon-monoxide dehydrogenase iron sulfur subunit: Metbo_0486, Metbo_0485.
2. CO => Acetyl-CoA. Reaction R09096 (Metbo_0464, Metbo_0466, Metbo_0467), as in step 3 of module M00357. Alternatively: Acetyl-CoA + Tetrahydrosarcinapterin <=> CoA + 5-Methyl-H4SPT + CO (R10219). Catalysed by acetyl-CoA decarbonylase/synthase, CODH/ACS complex subunit beta: Metbo_0464; acetyl-CoA decarbonylase/synthase, CODH/ACS complex subunit delta: Metbo_0466; acetyl-CoA decarbonylase/synthase, CODH/ACS complex subunit gamma: Metbo_0467.

## Methanofuran biosynthesis (module M00935, partly present)
1. D-Glyceraldehyde 3-phosphate => (5-Formylfuran-3-yl)methyl phosphate. (5-Formylfuran-3-yl)methyl phosphate + Orthophosphate + 2 H2O <=> 2 D-Glyceraldehyde 3-phosphate (R10935, EC 4.2.3.153). Catalysed by (5-formylfuran-3-yl)methyl phosphate synthase: Metbo_0982.
2. (5-Formylfuran-3-yl)methyl phosphate => [5-(Aminomethyl)furan-3-yl]methyl phosphate. Reaction R11038. No gene is listed for this step.
3. [5-(Aminomethyl)furan-3-yl]methyl phosphate => [5-(Aminomethyl)furan-3-yl]methyl diphosphate. [5-(Aminomethyl)furan-3-yl]methyl phosphate + ATP <=> [5-(Aminomethyl)furan-3-yl]methyl diphosphate + ADP (R11039, EC 2.7.4.31). Catalysed by 5-(aminomethyl)-3-furanmethanol phosphate kinase: Metbo_0405.
4. New starting compound: L-Tyrosine => Tyramine. L-Tyrosine <=> Tyramine + CO2 (R00736, EC 4.1.1.25). Catalysed by tyrosine decarboxylase / aspartate 1-decarboxylase: Metbo_0381.
5. Tyramine => gamma-Glutamyltyramine. ATP + Tyramine + L-Glutamate <=> ADP + Orthophosphate + gamma-Glutamyltyramine (R10902, EC 6.3.4.24). Catalysed by tyramine---L-glutamate ligase: Metbo_1949.
6. [5-(Aminomethyl)furan-3-yl]methyl diphosphate + gamma-Glutamyltyramine => (4-{4-[2-(gamma-L-Glutamylamino)ethyl]phenoxymethyl}furan-2-yl)methanamine. [5-(Aminomethyl)furan-3-yl]methyl diphosphate + gamma-Glutamyltyramine <=> (4-{4-[2-(gamma-L-Glutamylamino)ethyl]phenoxymethyl}furan-2-yl)methanamine + Diphosphate (R11040, EC 2.5.1.131). Catalysed by (4-(4-[2-(gamma-L-glutamylamino)ethyl]phenoxymethyl)furan-2-yl)methanamine synthase: Metbo_1948.

## Serine biosynthesis, glycerate-3P => serine (module M00020, partly present)
1. 3-Phospho-D-glycerate => 3-Phosphonooxypyruvate. 3-Phospho-D-glycerate + NAD+ <=> 3-Phosphonooxypyruvate + NADH + H+ (R01513, EC 1.1.1.95). Catalysed by D-3-phosphoglycerate dehydrogenase / 2-oxoglutarate reductase: Metbo_0422.
2. 3-Phosphonooxypyruvate => O-Phospho-L-serine. Reaction R04173. No gene is listed for this step.
3. O-Phospho-L-serine => L-Serine. O-Phospho-L-serine + H2O <=> L-Serine + Orthophosphate (R00582, EC 3.1.3.3). Catalysed by phosphoserine phosphatase: Metbo_2075.

## Further reactions
* Glycine => L-Serine. 5,10-Methylenetetrahydrofolate + Glycine + H2O <=> Tetrahydrofolate + L-Serine (R00945, EC 2.1.2.1). Catalysed by glycine hydroxymethyltransferase: Metbo_0162, Metbo_1243.
* 2-Phospho-D-glycerate <=> Phosphoenolpyruvate. 2-Phospho-D-glycerate <=> Phosphoenolpyruvate + H2O (R00658, EC 4.2.1.11). Catalysed by enolase 1/2/3: Metbo_0814.
* Oxaloacetate => (S)-Malate. (S)-Malate + NAD+ <=> Oxaloacetate + NADH + H+ (R00342, EC 1.1.1.37). Catalysed by malate dehydrogenase: Metbo_0579.
* Glycerone phosphate <=> D-Fructose 1,6-bisphosphate. D-Fructose 1,6-bisphosphate <=> Glycerone phosphate + D-Glyceraldehyde 3-phosphate (R01068, EC 4.1.2.13). Catalysed by fructose 1,6-bisphosphate aldolase/phosphatase: Metbo_0582; fructose-bisphosphate aldolase / 2-amino-3,7-dideoxy-D-threo-hept-6-ulosonate synthase: Metbo_1361.
* D-Fructose 1,6-bisphosphate => D-Fructose 6-phosphate. D-Fructose 1,6-bisphosphate + H2O <=> D-Fructose 6-phosphate + Orthophosphate (R00762, EC 3.1.3.11). Catalysed by fructose 1,6-bisphosphate aldolase/phosphatase: Metbo_0582.
* D-Ribulose 5-phosphate + Formaldehyde <=> D-arabino-Hex-3-ulose 6-phosphate (R05338, EC 4.1.2.43). Catalysed by 3-hexulose-6-phosphate synthase: Metbo_2333; bifunctional enzyme Fae/Hps: Metbo_0071.
* D-arabino-Hex-3-ulose 6-phosphate <=> D-Fructose 6-phosphate (R05339, EC 5.3.1.27). Catalysed by 6-phospho-3-hexuloisomerase: Metbo_2522, Metbo_0617.
* Methanol => 2-(Methylthio)ethanesulfonate. Methanol + Coenzyme M <=> 2-(Methylthio)ethanesulfonate + H2O (R09098, EC 2.1.1.246, 2.1.1.90). Catalysed by methanol---5-hydroxybenzimidazolylcobamide Co-methyltransferase: Metbo_1023; [methyl-Co(III) methanol/glycine betaine-specific corrinoid protein]:coenzyme M methyltransferase: Metbo_1025; methanol corrinoid protein: Metbo_1022.
* L-Serine => 5,10-Methylenetetrahydromethanopterin. L-Serine + 5,6,7,8-Tetrahydromethanopterin <=> 5,10-Methylenetetrahydromethanopterin + Glycine + H2O (R09099, EC 2.1.2.1). Catalysed by glycine hydroxymethyltransferase: Metbo_0162, Metbo_1243.
* 2-Phospho-D-glycerate <=> 3-Phospho-D-glycerate (R01518, EC 5.4.2.12). Catalysed by 2,3-bisphosphoglycerate-independent phosphoglycerate mutase: Metbo_1172, Metbo_2291.
* Phosphoenolpyruvate => Enolpyruvoyl-2-diphospho-5'-guanosine. Phosphoenolpyruvate + GTP <=> Enolpyruvoyl-2-diphospho-5'-guanosine + Diphosphate (R12646, EC 2.7.7.105). Catalysed by 2-phospho-L-lactate/phosphoenolpyruvate guanylyltransferase: Metbo_1012.
* Enolpyruvoyl-2-diphospho-5'-guanosine + 7,8-Didemethyl-8-hydroxy-5-deazariboflavin => Dehydro coenzyme F420-0. Enolpyruvoyl-2-diphospho-5'-guanosine + 7,8-Didemethyl-8-hydroxy-5-deazariboflavin <=> GMP + Dehydro coenzyme F420-0 (R12648, EC 2.7.8.28). Catalysed by LPPG:FO 2-phospho-L-lactate transferase: Metbo_2436.
* CO2 => Formate. Formate + NADP+ <=> CO2 + NADPH + H+ (R00134, EC 1.17.1.10). Catalysed by formate dehydrogenase (NADP+) alpha subunit: Metbo_2515.
* Formylmethanofuran => Formate. Formylmethanofuran + H2O <=> Formate + Methanofuran (R08060, EC 1.2.7.12). Catalysed by formylmethanofuran dehydrogenase subunit A: Metbo_2509; formylmethanofuran dehydrogenase subunit B: Metbo_2510; formylmethanofuran dehydrogenase subunit C: Metbo_2508; formylmethanofuran dehydrogenase subunit D: Metbo_2511; 4Fe-4S ferredoxin: Metbo_2514; 4Fe-4S ferredoxin: Metbo_2502, Metbo_2513; 4Fe-4S ferredoxin: Metbo_2512; formylmethanofuran dehydrogenase subunit E: Metbo_2505, Metbo_2052.
* Links Coenzyme M + 5-Methyl-H4SPT and 2-(Methylthio)ethanesulfonate + Tetrahydrosarcinapterin. 5-Methyl-H4SPT + Coenzyme M + 2 Sodium cation(side 1) <=> Tetrahydrosarcinapterin + 2-(Methylthio)ethanesulfonate + 2 Sodium cation(side 2) (R12291, EC 7.2.1.4). Catalysed by tetrahydromethanopterin S-methyltransferase subunit A: Metbo_0358; tetrahydromethanopterin S-methyltransferase subunit B: Metbo_0357; tetrahydromethanopterin S-methyltransferase subunit C: Metbo_0356; tetrahydromethanopterin S-methyltransferase subunit D: Metbo_0355; tetrahydromethanopterin S-methyltransferase subunit E: Metbo_0354; tetrahydromethanopterin S-methyltransferase subunit F: Metbo_0359; tetrahydromethanopterin S-methyltransferase subunit G: Metbo_0360; tetrahydromethanopterin S-methyltransferase subunit H: Metbo_0361.
* Acetyl-CoA => Pyruvate. 2 Reduced ferredoxin + Acetyl-CoA + CO2 + 2 H+ <=> 2 Oxidized ferredoxin + Pyruvate + CoA (R01196, EC 1.2.7.1). Catalysed by pyruvate ferredoxin oxidoreductase alpha subunit: Metbo_0488; pyruvate ferredoxin oxidoreductase beta subunit: Metbo_0487; pyruvate ferredoxin oxidoreductase delta subunit: Metbo_0489; pyruvate ferredoxin oxidoreductase gamma subunit: Metbo_0490.
* Pyruvate => Phosphoenolpyruvate. ATP + Pyruvate + H2O <=> AMP + Phosphoenolpyruvate + Orthophosphate (R00199, EC 2.7.9.2). Catalysed by pyruvate, water dikinase: Metbo_0380.
* Coenzyme F420 => Reduced coenzyme F420. Coenzyme F420 + Hydrogen <=> Reduced coenzyme F420 (R03025, EC 1.12.98.1). Catalysed by coenzyme F420 hydrogenase subunit alpha: Metbo_0218; coenzyme F420 hydrogenase subunit beta: Metbo_0863, Metbo_0221, Metbo_0574; coenzyme F420 hydrogenase subunit delta: Metbo_0219; coenzyme F420 hydrogenase subunit gamma: Metbo_0220.
* 5,6,7,8-Tetrahydromethanopterin + Formaldehyde => 5,10-Methylenetetrahydromethanopterin. 5,6,7,8-Tetrahydromethanopterin + Formaldehyde <=> 5,10-Methylenetetrahydromethanopterin + H2O (R08058, EC 4.2.1.147). Catalysed by bifunctional enzyme Fae/Hps: Metbo_0071.
* Methylamine => N-Methyl-L-glutamate. Methylamine + L-Glutamate <=> Ammonia + N-Methyl-L-glutamate (R01586, EC 2.1.1.21). Catalysed by methylamine---glutamate N-methyltransferase subunit A: Metbo_0576; methylamine---glutamate N-methyltransferase subunit B: Metbo_0575; methylamine---glutamate N-methyltransferase subunit C: Metbo_0573, Metbo_2037.

## Other genes on the map
* Metbo_0995: ABC transporter related protein [K00400]
* Metbo_2439: methyl coenzyme M reductase system, component A2 [K00400]
* Metbo_0508: methyl coenzyme M reductase system, component A2 [K00400]
* Metbo_0351: methyl-coenzyme M reductase I operon protein C [K03421]
* Metbo_0350: methyl-coenzyme M reductase operon protein D [K03422]
* Metbo_2279: methyl-coenzyme M reductase operon protein D [K03422]

## Modules complete in this genome
* Coenzyme M biosynthesis (M00358)
* Methanogenesis, methanol => methane (M00356)
* Methanogenesis, acetate => methane (M00357)
* F420 biosynthesis, archaea (M00378)
* Acetyl-CoA pathway, CO2 => acetyl-CoA (M00422)
* 2-Oxocarboxylic acid chain extension, 2-oxoglutarate => 2-oxoadipate => 2-oxopimelate => 2-oxosuberate (M00608)
* Methanogenesis, CO2 => methane (M00567)
